Mycobactin biosynthesis in Streptomyces sviceus ATCC 29083

Class: Siderophore biosynthesis. Proteins placed by automatic annotation (unreviewed entries).

Other members. Genes: SSEG_08524 (B5HNG6), SSEG_09098 (B5HU65), SSEG_07941 (B5I8F6)
